One subsystem of Gut microbiome atlas model msp_0701, a genome-scale metabolic model of unclassified Pseudoflavonifractor (metagenomic species pangenome msp_0701): 20 reactions.
The model file names no subsystems; reactions are grouped by the subsystem or pathway that their identifiers have in BiGG, VMH, KEGG or MetaCyc, so a group may be only a fragment of its pathway.

1. S-Adenosyl-L-homocysteine homocysteinylribohydrolase, EC 3.2.2.9
   H2O + S-Adenosyl-homocysteine <-> Adenine + S-Ribosylhomocysteine  (cytosol)

2. Methylthioadenosine methylthioribohydrolase, EC 3.2.2.16, 3.2.2.9
   H2O + 5-Methylthioadenosine <-> Adenine + 5-Methylthio-D-ribose  (cytosol)

3. serine O-acetyltransferase, EC 2.3.1.30
   Acetyl-CoA + L-Serine -> CoA + O-Acetyl-L-serine  (cytosol)

4. O3-Acetyl-L-serine acetate-lyase (adding hydrogen sulfide), EC 2.5.1.47, 2.5.1.65, 4.2.99.8
   H2S + O-Acetyl-L-serine -> Acetate + H+ + L-Cysteine  (cytosol)

5. O-Acetyl-L-homoserine succinate-lyase (adding cysteine), EC 2.5.1.49, 4.2.99.9
   L-Cysteine + O-Acetyl-L-homoserine <-> Acetate + Cystathionine  (cytosol)

6. L-Cysteine L-homocysteine-lyase (deaminating), EC 4.1.99.1, 4.4.1.1, 4.4.1.8
   H2O + L-Cysteine -> NH3 + Pyruvate + H2S  (cytosol)

7. L-Cystine Lysteine-lyase (deaminating), EC 4.4.1.1, 4.4.1.8
   H2O + L-Cystine <-> NH3 + Pyruvate + Thiocysteine  (cytosol)

8. O-Acetyl-L-homoserine acetate-lyase (adding methanethiol), EC 2.5.1.49, 4.2.99.8, 4.2.99.10
   H2S + O-Acetyl-L-homoserine -> Acetate + H+ + Homocysteine  (cytosol)

9. 5-Methyltetrahydrofolate:L-homocysteine S-methyltransferase, EC 2.1.1.13, 2.1.1.14
   5-Methyltetrahydrofolate + Homocysteine -> L-Methionine + Tetrahydrofolate  (cytosol)

10. ATP:L-methione S-adenosyltransferase, EC 2.5.1.6
   H2O + ATP + L-Methionine <-> Phosphate + PPi + S-Adenosyl-L-methionine  (cytosol)

11. L-Cysteine:oxygen oxidoreductase, EC 1.13.11.20
   O2 + L-Cysteine -> H+ + 3-Sulfinoalanine  (cytosol)

12. L-Cysteine:2-oxoglutarate aminotransferase, EC 2.6.1.3, 2.6.1.1
   2-Oxoglutarate + L-Cysteine <-> L-Glutamate + Mercaptopyruvate  (cytosol)

13. L-Cysteate:2-oxoglutarate aminotransferase, EC 2.6.1.1
   2-Oxoglutarate + L-Cysteate <-> L-Glutamate + 3-Sulfopyruvate  (cytosol)

14. 3-Sulfino-L-alanine:2-oxoglutarate aminotransferase, EC 2.6.1.1
   L-Glutamate + 3-Sulfinopyruvate -> 2-Oxoglutarate + 3-Sulfinoalanine  (cytosol)

15. 3-Mercaptolactate:NAD+ oxidoreductase, EC 1.1.1.27
   NADH + H+ + Mercaptopyruvate -> NAD + 3-Mercaptolactate  (cytosol)

16. L-Serine hydro-lyase (deaminating), EC 4.3.1.17
   L-Serine <-> H2O + Dehydroalanine  (cytosol)

17. Acetyl-CoA:L-homoserine O-acetyltransferase, EC 2.3.1.31
   Acetyl-CoA + L-Homoserine -> CoA + O-Acetyl-L-homoserine  (cytosol)

18. O-Acetyl-L-homoserine acetate-lyase (adding methanethiol), EC 2.5.1.49
   H2S2O3 + O-Acetyl-L-homoserine + trdrd -> Acetate + Sulfite + Homocysteine + trdox  (cytosol)

19. Succinyl-CoA:L-homoserine O-succinyltransferase, EC 2.3.1.46
   Succinyl-CoA + L-Homoserine -> CoA + O-Succinyl-L-homoserine  (cytosol)

20. L-cysteate bisulfite-lyase (deaminating), EC 4.4.1.25
   H2O + L-Cysteate -> NH3 + Pyruvate + Sulfite  (cytosol)

Subsystem: Cysteine and methionine metabolism